A KEGG organism pathway
Organism: Lysinibacillus macroides (Prokaryotes > Bacteria > Bacilli > Lysinibacillus)
Projected from a reference pathway through KEGG orthologs, so not all of it need apply to this organism.

Reaction sequence 1 (genes listed for only part of it):
Step 1: Malonyl-[acyl-carrier protein] => Malonyl-[acp] methyl ester. Reaction R09543. No gene is listed for this step.
Step 2: Malonyl-[acp] methyl ester => 3-Ketoglutaryl-[acp] methyl ester. Malonyl-[acp] methyl ester + Malonyl-[acyl-carrier protein] <=> 3-Ketoglutaryl-[acp] methyl ester + CO2 + Acyl-carrier protein (R10115, EC 2.3.1.179). Catalysed by 3-oxoacyl-[acyl-carrier-protein] synthase II: fabF (I6G82_07650), fabF (I6G82_14770).
Step 3: 3-Ketoglutaryl-[acp] methyl ester => 3-Hydroxyglutaryl-[acp] methyl ester. 3-Ketoglutaryl-[acp] methyl ester + NADPH + H+ <=> 3-Hydroxyglutaryl-[acp] methyl ester + NADP+ (R10116, EC 1.1.1.100). Catalysed by 3-oxoacyl-[acyl-carrier protein] reductase: I6G82_07570, fabG (I6G82_09145), I6G82_10695, I6G82_12985, fabG (I6G82_13505), I6G82_14170.
Step 4: 3-Hydroxyglutaryl-[acp] methyl ester => Enoylglutaryl-[acp] methyl ester. 3-Hydroxyglutaryl-[acp] methyl ester <=> Enoylglutaryl-[acp] methyl ester + H2O (R10117, EC 4.2.1.59). Catalysed by 3-hydroxyacyl-[acyl-carrier-protein] dehydratase: fabZ (I6G82_15480).
Step 5: Enoylglutaryl-[acp] methyl ester => Glutaryl-[acp] methyl ester. Enoylglutaryl-[acp] methyl ester + NADPH + H+ <=> Glutaryl-[acp] methyl ester + NADP+ (R10118, EC 1.3.1.10). Catalysed by enoyl-[acyl-carrier protein] reductase I: I6G82_11295.
Step 6: Glutaryl-[acp] methyl ester => 3-Ketopimeloyl-[acp] methyl ester. Glutaryl-[acp] methyl ester + Malonyl-[acyl-carrier protein] <=> 3-Ketopimeloyl-[acp] methyl ester + CO2 + Acyl-carrier protein (R10119, EC 2.3.1.179). Catalysed by 3-oxoacyl-[acyl-carrier-protein] synthase II: fabF.
Step 7: 3-Ketopimeloyl-[acp] methyl ester => 3-Hydroxypimeloyl-[acp] methyl ester. 3-Ketopimeloyl-[acp] methyl ester + NADPH + H+ <=> 3-Hydroxypimeloyl-[acp] methyl ester + NADP+ (R10120, EC 1.1.1.100). Catalysed by 3-oxoacyl-[acyl-carrier protein] reductase: I6G82_07570, fabG, I6G82_10695, I6G82_12985, I6G82_14170.
Step 8: 3-Hydroxypimeloyl-[acp] methyl ester => Enoylpimeloyl-[acp] methyl ester. 3-Hydroxypimeloyl-[acp] methyl ester <=> Enoylpimeloyl-[acp] methyl ester + H2O (R10121, EC 4.2.1.59). Catalysed by 3-hydroxyacyl-[acyl-carrier-protein] dehydratase: fabZ.
Step 9: Enoylpimeloyl-[acp] methyl ester => Pimeloyl-[acyl-carrier protein] methyl ester. Enoylpimeloyl-[acp] methyl ester + NADPH + H+ <=> Pimeloyl-[acyl-carrier protein] methyl ester + NADP+ (R10122, EC 1.3.1.10). Catalysed by enoyl-[acyl-carrier protein] reductase I: I6G82_11295.
Step 10: Pimeloyl-[acyl-carrier protein] methyl ester => Pimeloyl-[acyl-carrier protein]. Reaction R09725. No gene is listed for this step.

Reaction sequence 2 (genes listed for only part of it):
Step 1: Pimeloyl-[acyl-carrier protein] => 8-Amino-7-oxononanoate. Reaction R10124. No gene is listed for this step.
Step 2: New starting compound: Pimeloyl-CoA => 8-Amino-7-oxononanoate. Reaction R03210. No gene is listed for this step.
Step 3: 8-Amino-7-oxononanoate => 7,8-Diaminononanoate. S-Adenosyl-L-methionine + 8-Amino-7-oxononanoate <=> S-Adenosyl-4-methylthio-2-oxobutanoate + 7,8-Diaminononanoate (R03231, EC 2.6.1.62). Catalysed by adenosylmethionine---8-amino-7-oxononanoate aminotransferase: bioA (I6G82_05825).
Step 4: 7,8-Diaminononanoate => Dethiobiotin. ATP + 7,8-Diaminononanoate + CO2 <=> ADP + Orthophosphate + Dethiobiotin (R03182, EC 6.3.3.3). Catalysed by dethiobiotin synthetase: bioD (I6G82_05820).
Step 5: Dethiobiotin => Biotin. Dethiobiotin + Sulfur donor + 2 S-Adenosyl-L-methionine + 2 e- + 2 H+ <=> Biotin + 2 L-Methionine + 2 5'-Deoxyadenosine (R01078, EC 2.8.1.6). Catalysed by biotin synthase: bioB (I6G82_05835).

Further reactions:
* 8-Amino-7-(carboxyamino)nonanoate => Dethiobiotin. 8-Amino-7-(carboxyamino)nonanoate + ATP <=> Dethiobiotin + ADP + Orthophosphate (R12934, EC 6.3.3.3). Catalysed by dethiobiotin synthetase: bioD.
* Biotin => Biotinyl-5'-AMP. ATP + Biotin <=> Diphosphate + Biotinyl-5'-AMP (R01074, EC 6.3.4.15). Catalysed by BirA family transcriptional regulator, biotin operon repressor / biotin---[acetyl-CoA-carboxylase] ligase: I6G82_10885.
* Biotinyl-5'-AMP => Holo-[carboxylase]. Biotinyl-5'-AMP + Apo-[carboxylase] <=> AMP + Holo-[carboxylase] (R05145, EC 6.3.4.15). Catalysed by BirA family transcriptional regulator, biotin operon repressor / biotin---[acetyl-CoA-carboxylase] ligase: I6G82_10885.

Name of this pathway: Biotin metabolism - Lysinibacillus macroides
KEGG pathway lmac00780
Class: Metabolism > Metabolism of cofactors and vitamins

Biotin (vitamin H or vitamin B7) is the essential cofactor of biotin-dependent carboxylases, such as pyruvate carboxylase and acetyl-CoA carboxylase. Mammals cannot synthesize biotin, while in bacteria, fungi, and plants it is synthesized from pimelate thioester through different pathways. In E. coli and many organisms, pimelate thioester is derived from malonyl-ACP. The pathway starts with the methylation to malonyl-ACP methyl ester, followed by the fatty acid chain elongation cycle to form pimeloyl-ACP methyl ester, which is then demethylated to form pimeloyl-ACP. Pimeloyl-ACP is converted to biotin through the final four steps in the biotin bicyclic ring assembly, which are conserved among biotin-producing organisms. In B. subtilis, biotin is derived from pimeloyl-ACP formed by oxidative cleavage of long-chain acyl-ACPs. Some bacteria synthesize biotin from pimeloyl-CoA derived from pimelate. Biotin is covalently attached to biotin-dependent carboxylase by biotin protein ligase, also known as holocarboxylase synthase in mammals, to form an active holocarboxylase. After degradation of the biotinylated carboxylase into biocytin, it is further degraded by biotinidase to release free biotin, which is recycled in holocarboxylase synthesis. Biotin is catabolized by beta-oxidation of the valeric acid side chain or oxidation of sulfur in the heterocyclic ring.
